Organism: Sus scrofa

Receptors in cell-cell communication lists:
1. DDR1: listed by ConnectomeDB2025; inferred from the human pair; PMID 9659900
2. DDR2: listed by ConnectomeDB2025; inferred from the human pair; PMID 9659900
3. SDC3: listed by ConnectomeDB2025; inferred from the human pair; PMID 11751872

Ligand: COL5A3